Molybdopterin biosynthesis in Gordonia lacunae

Class: Cofactor biosynthesis. Proteins placed by automatic annotation (unreviewed entries).

Member: molybdopterin molybdotransferase (EC 2.10.1.1). Genes: CA982_10150 (A0A243QBD6), CA982_03080 (A0A243QG49)
  adenylyl-molybdopterin + molybdate = Mo-molybdopterin + AMP + H(+) [RHEA:35047]
Member: GTP 3',8-cyclase (EC 4.1.99.22). Genes: moaA (CA982_10475, A0A243QDB5)
  GTP + AH2 + S-adenosyl-L-methionine = (8S)-3',8-cyclo-7,8-dihydroguanosine 5'-triphosphate + 5'-deoxyadenosine + L-methionine + A + H(+) [RHEA:49576]
Member: cyclic pyranopterin monophosphate synthase (EC 4.6.1.17). Genes: moaC (CA982_10500, A0A243QAN2)
  (8S)-3',8-cyclo-7,8-dihydroguanosine 5'-triphosphate = cyclic pyranopterin phosphate + diphosphate [RHEA:49580]
Other members. Genes: CA982_10495 (A0A243QAN3)
